Cysteine and methionine metabolism - Syntrophobacter fumaroxidans
KEGG pathway sfu00270
Organism: Syntrophobacter fumaroxidans (Prokaryotes > Bacteria > Thermodesulfobacteriota > Syntrophobacter)
Genes are placed on KEGG's reference pathway by orthology. The organism may not use every step.
Class: Metabolism > Amino acid metabolism

Cysteine and methionine are sulfur-containing amino acids. Cysteine is synthesized from serine through different pathways in different organism groups. In bacteria and plants, cysteine is converted from serine (via acetylserine) by transfer of hydrogen sulfide. In animals, methionine-derived homocysteine is used as sulfur source and its condensation product with serine (cystathionine) is converted to cysteine. Cysteine is metabolized to pyruvate in multiple routes. Methionine is an essential amino acid, which animals cannot synthesize. In bacteria and plants, methionine is synthesized from aspartate. S-Adenosylmethionine (SAM), synthesized from methionine and ATP, is a methyl group donor in many important transfer reactions including DNA methylation for regulation of gene expression. SAM may also be used to regenerate methionine in the methionine salvage pathway.

## Cysteine biosynthesis, serine => cysteine (module M00021, complete in this genome)
(1) L-Serine <=> O-Acetyl-L-serine. L-Serine + Acetyl-CoA <=> O-Acetyl-L-serine + CoA (R00586, EC 2.3.1.30). Catalysed by serine O-acetyltransferase: Sfum_2682.
(2) O-Acetyl-L-serine + Hydrogen sulfide => L-Cysteine. O-Acetyl-L-serine + Hydrogen sulfide <=> L-Cysteine + Acetate (R00897, EC 2.5.1.47). Catalysed by cysteine synthase: Sfum_2681.

## Methionine degradation (module M00035, partly present)
(1) L-Methionine => S-Adenosyl-L-methionine. Orthophosphate + Diphosphate + S-Adenosyl-L-methionine <=> ATP + L-Methionine + H2O (R00177, EC 2.5.1.6). Catalysed by S-adenosylmethionine synthetase: Sfum_0367.
(2) S-Adenosyl-L-methionine => S-Adenosyl-L-homocysteine. S-Adenosyl-L-methionine + DNA cytosine <=> S-Adenosyl-L-homocysteine + 5-Methylcytosine in DNA (R04858, EC 2.1.1.37). Catalysed by DNA (cytosine-5)-methyltransferase 1: Sfum_1322, Sfum_2797, Sfum_3845.
(3) S-Adenosyl-L-homocysteine => L-Homocysteine. S-Adenosyl-L-homocysteine + H2O <=> Adenosine + L-Homocysteine (R00192, EC 3.13.2.1). Catalysed by adenosylhomocysteinase: Sfum_0366.
(4) L-Serine + L-Homocysteine => L-Cystathionine. Reaction R01290. No gene is listed for this step.

## Further reactions
S-Adenosyl-L-methionine => S-Adenosylmethioninamine. S-Adenosyl-L-methionine + H+ <=> S-Adenosylmethioninamine + CO2 (R00178, EC 4.1.1.50). Catalysed by S-adenosylmethionine decarboxylase: Sfum_0720.
S-Adenosylmethioninamine => 5'-Methylthioadenosine. S-Adenosylmethioninamine + Putrescine <=> 5'-Methylthioadenosine + Spermidine (R01920, EC 2.5.1.16). Catalysed by spermidine synthase: Sfum_1994.
5'-Methylthioadenosine => 5-Methylthio-D-ribose. 5'-Methylthioadenosine + H2O <=> Adenine + 5-Methylthio-D-ribose (R01401, EC 3.2.2.9). Catalysed by adenosylhomocysteine nucleosidase: Sfum_0867.
5'-Methylthioadenosine => S-Methyl-5-thio-D-ribose 1-phosphate. 5'-Methylthioadenosine + Orthophosphate <=> Adenine + S-Methyl-5-thio-D-ribose 1-phosphate (R01402, EC 2.4.2.28). Catalysed by purine-nucleoside/S-methyl-5'-thioadenosine phosphorylase / adenosine deaminase: Sfum_2852.
S-Methyl-5-thio-D-ribose 1-phosphate <=> S-Methyl-5-thio-D-ribulose 1-phosphate (R04420, EC 5.3.1.23). Catalysed by methylthioribose-1-phosphate isomerase: Sfum_1706.
L-Aspartate => 4-Phospho-L-aspartate. ATP + L-Aspartate <=> ADP + 4-Phospho-L-aspartate (R00480, EC 2.7.2.4). Catalysed by aspartate kinase: Sfum_2173.
4-Phospho-L-aspartate => L-Aspartate 4-semialdehyde. L-Aspartate 4-semialdehyde + Orthophosphate + NADP+ <=> 4-Phospho-L-aspartate + NADPH + H+ (R02291, EC 1.2.1.11). Catalysed by aspartate-semialdehyde dehydrogenase: Sfum_2990, Sfum_3032.
L-Aspartate 4-semialdehyde <=> L-Homoserine. L-Homoserine + NAD+ <=> L-Aspartate 4-semialdehyde + NADH + H+ (R01773, EC 1.1.1.3). Catalysed by homoserine dehydrogenase: Sfum_1218.
L-Aspartate 4-semialdehyde <=> L-Homoserine. L-Homoserine + NADP+ <=> L-Aspartate 4-semialdehyde + NADPH + H+ (R01775, EC 1.1.1.3). Catalysed by homoserine dehydrogenase: Sfum_1218.
S-Adenosyl-L-homocysteine => S-Ribosyl-L-homocysteine. S-Adenosyl-L-homocysteine + H2O <=> S-Ribosyl-L-homocysteine + Adenine (R00194, EC 3.2.2.9). Catalysed by adenosylhomocysteine nucleosidase: Sfum_0867.
5'-Methylthioadenosine => 5'-S-Methyl-5'-thioinosine. 5'-Methylthioadenosine + H2O <=> 5'-S-Methyl-5'-thioinosine + Ammonia (R09660, EC 3.5.4.31). Catalysed by 5-methylthioadenosine/S-adenosylhomocysteine deaminase: Sfum_2960, Sfum_2961.
L-Aspartate 4-semialdehyde => L-Homocysteine. Hydrogen sulfide + L-Aspartate 4-semialdehyde + 2 Reduced ferredoxin + 2 H+ <=> L-Homocysteine + H2O + 2 Oxidized ferredoxin (R12505, EC 2.8.1.16). Catalysed by L-aspartate semialdehyde sulfurtransferase: Sfum_1059; L-aspartate semialdehyde sulfurtransferase ferredoxin: Sfum_0168.
S-Inosyl-L-homocysteine => S-Adenosyl-L-homocysteine. S-Adenosyl-L-homocysteine + H2O <=> S-Inosyl-L-homocysteine + Ammonia (R00193, EC 3.5.4.28). Catalysed by 5-methylthioadenosine/S-adenosylhomocysteine deaminase: Sfum_2960, Sfum_2961.
2-Oxobutanoate <=> (S)-2-Aminobutanoate. (S)-2-Aminobutanoate + 2-Oxoglutarate <=> 2-Oxobutanoate + L-Glutamate (R10991, EC 2.6.1.42). Catalysed by branched-chain amino acid aminotransferase: Sfum_3098, Sfum_3708.
3-Sulfino-L-alanine => 3-Sulfinylpyruvate. 3-Sulfino-L-alanine + 2-Oxoglutarate <=> 3-Sulfinylpyruvate + L-Glutamate (R02619, EC 2.6.1.1). Catalysed by aspartate aminotransferase: Sfum_1665; aspartate aminotransferase: Sfum_1171.
L-Cysteine <=> Mercaptopyruvate. L-Cysteine + 2-Oxoglutarate <=> Mercaptopyruvate + Glutamate (R00896, EC 2.6.1.1). Catalysed by aspartate aminotransferase: Sfum_1665; aspartate aminotransferase: Sfum_1171.
L-Cysteate <=> 3-Sulfopyruvate. L-Cysteate + 2-Oxoglutarate <=> 3-Sulfopyruvate + L-Glutamate (R02433, EC 2.6.1.1). Catalysed by aspartate aminotransferase: Sfum_1665; aspartate aminotransferase: Sfum_1171.
D-Cysteine => Pyruvate. D-Cysteine + H2O <=> Hydrogen sulfide + Ammonia + Pyruvate (R01874, EC 4.4.1.15). Catalysed by D-cysteine desulfhydrase: Sfum_1836.
O-Phospho-L-serine <=> 3-Phosphonooxypyruvate. O-Phospho-L-serine + 2-Oxoglutarate <=> 3-Phosphonooxypyruvate + L-Glutamate (R04173, EC 2.6.1.52). Catalysed by phosphoserine aminotransferase: Sfum_2083.
3-Phosphonooxypyruvate <=> 3-Phospho-D-glycerate. 3-Phospho-D-glycerate + NAD+ <=> 3-Phosphonooxypyruvate + NADH + H+ (R01513, EC 1.1.1.95). Catalysed by D-3-phosphoglycerate dehydrogenase / 2-oxoglutarate reductase: Sfum_3136, Sfum_3649.
O-Phospho-L-serine => L-Cysteine. O-Phospho-L-serine + Hydrogen sulfide <=> L-Cysteine + Orthophosphate (R07274, EC 2.5.1.47). Catalysed by cysteine synthase: Sfum_2681.
(2R)-3-Sulfolactate <=> 3-Sulfopyruvate. (2R)-3-Sulfolactate + NAD+ <=> 3-Sulfopyruvate + NADH + H+ (R07136, EC 1.1.1.37). Catalysed by malate dehydrogenase: Sfum_0460.

## Compounds on the reference map, across all species
S-Adenosyl-L-methionine; S-Adenosyl-L-homocysteine; Pyruvate; L-Alanine; L-Aspartate; Glutathione; Sulfate; L-Serine; L-Methionine; Sulfite; L-Cysteine; 2-Oxobutanoate; L-Homocysteine; 5'-Methylthioadenosine; 3-Phospho-D-glycerate; L-Homoserine; Hydrogen sulfide; Methanethiol; L-Aspartate 4-semialdehyde; L-Cystine; L-Cysteate; 3-Sulfino-L-alanine; D-Cysteine; Mercaptopyruvate; O-Acetyl-L-serine; O-Phospho-L-serine; O-Acetyl-L-homoserine; O-Phospho-L-homoserine; O-Succinyl-L-homoserine; S-Adenosylmethioninamine; 4-Methylthio-2-oxobutanoic acid; 1-Aminocyclopropane-1-carboxylate; L-Homocystine; Thiocysteine; Dehydroalanine; L-Cystathionine; (S)-2-Aminobutanoate; L-Methionine S-oxide; 4-Phospho-L-aspartate; 5-Methylthio-D-ribose; N-Formylmethionine; 3-Phosphonooxypyruvate; S-Inosyl-L-homocysteine; S-Ribosyl-L-homocysteine; S-Methyl-5-thio-D-ribose 1-phosphate; S-Methyl-5-thio-D-ribulose 1-phosphate; Nicotianamine; Aminoacyl-L-methionine; S-Glutathionyl-L-cysteine; 3-Sulfinylpyruvate; 3-Sulfopyruvate; 3-Mercaptolactate; S-Sulfo-L-cysteine; Ethylene; 3-(Methylthio)propanoate; Sulfur dioxide; 1-Deoxy-D-xylulose 5-phosphate; HSO3-; (S)-3-Sulfolactate; (2R)-3-Sulfolactate; 1,2-Dihydroxy-5-(methylthio)pent-1-en-3-one; 2,3-Diketo-5-methylthiopentyl-1-phosphate; 2-Hydroxy-3-keto-5-methylthiopentenyl-1-phosphate; N-Acyl-L-homoserine lactone; 5'-S-Methyl-5'-thioinosine; gamma-L-Glutamyl-L-2-aminobutyrate; Ophthalmate; S-Methyl-1-thio-D-xylulose 5-phosphate

## Modules complete in this genome
Cysteine biosynthesis, serine => cysteine (M00021)

## Related pathways
Glycolysis / Gluconeogenesis; Alanine, aspartate and glutamate metabolism; Glycine, serine and threonine metabolism; Valine, leucine and isoleucine biosynthesis; Taurine and hypotaurine metabolism; Glutathione metabolism; Pyruvate metabolism; Propanoate metabolism; Pantothenate and CoA biosynthesis; Terpenoid backbone biosynthesis; Sulfur metabolism
